Strigolactone biosynthesis

Organism: Sorghum bicolor
Source: Plant Reactome R-SBI-5367729; GO: strigolactone biosynthetic process (GO:1901601)

Inferred computationally, by protein orthology, from the curated rice pathway; names of forms and residue numbers follow that pathway's proteins.

Part of: Hormone signaling, transport, and metabolism; Strigolactone signaling

Steps (the source gives no order; links and order are inferred where one step's product is used by another):

(1) beta-carotene [plastid stroma]->9-cis-beta-carotene [plastid stroma]
beta-carotene -> 9-cis-beta-carotene
Takes place in: plastid stroma
Catalyst: LOC8062677, cis-trans isomerase activity (EC 5.2)
Next: step 2

(2) 9-cis-beta-carotene [plastid stroma]->9-cis-10'-apo-beta-carotenal [plastid stroma]
9-cis-beta-carotene + O2 -> 9-cis-10'-apo-beta-carotenal + beta-ionone
Takes place in: plastid stroma
Catalyst: NAB1, oxidoreductase activity, acting on single donors with incorporation of molecular oxygen, incorporation of two atoms of oxygen (EC 1.13.11)
Next: step 3

(3) 9-cis-10'-apo-beta-carotenal [plastid stroma]->(2E,4E,6E)-7-hydroxy-4-methylhepta-2,4,6-trienal [plastid stroma]
9-cis-10'-apo-beta-carotenal + 2 O2 -> (2E,4E,6E)-7-hydroxy-4-methylhepta-2,4,6-trienal + carlactone
Takes place in: plastid stroma
Catalyst: CCD8, oxidoreductase activity, acting on single donors with incorporation of molecular oxygen, incorporation of two atoms of oxygen (EC 1.13.11)
Where:
  CCD8 = any of LOC8062181, SORBI_3005G002500

(4) carlactone [cytosol]->strigolactone [cytosol]
carlactone -> strigolactone
Takes place in: cytosol
Catalyst: MAX1-like, oxidoreductase activity, acting on paired donors, with incorporation or reduction of molecular oxygen, NAD(P)H as one donor, and incorporation of one atom of oxygen (EC 1.14.13)
Where:
  MAX1-like = any of LOC8068068, LOC8073779

Participating genes (6): LOC8062181, LOC8062677, LOC8068068, LOC8073779, NAB1, SORBI_3005G002500